Pathway: Ribosome - Babesia bigemina
KEGG pathway bbig03010
Organism: Babesia bigemina (Eukaryotes > Protists > Alveolates > Apicomplexans)
Genes are placed on KEGG's reference pathway by orthology. The organism may not use every step.
Only part of this genome's gene assignments is listed here.
Class: Genetic Information Processing > Translation

[Genes]
- BBBOND_0304730: ribosomal protein L1, putative [K02865]
- BBBOND_0209110: 50S ribosomal protein L13, putative [K02871]
- BBBOND_0202590: ribosomal protein L13, putative [K02872]
- BBBOND_0307770: ribosomal protein L14p/L23e, putative [K02894]
- BBBOND_0311580: ribosomal protein L24e, putative [K02896]
- BBBOND_0312060: ribosomal protein L24 family protein, putative [K02898]
- BBBOND_0203900: hypothetical protein, conserved [K02902]
- BBBOND_0208870: ribosomal protein L35, putative [K02916]
- BBBOND_0211810: ribosomal protein L37a, putative [K02921]
- BBBOND_0104020: ribosomal protein RPL4A, putative [K02930]
- BBBOND_0305230: RIBOSOMAL PROTEIN L7/L12, putative [K02935]
- BBBOND_0105350: hypothetical protein, conserved [K02937]
- BBBOND_0404150: ribosomal protein L2 family protein, putative [K02938]
- BBBOND_0305900: 60S acidic ribosomal protein p1, putative [K02942]
- BBBOND_0204940: 40S ribosomal protein S11, putative [K02949]
- BBBOND_0301060: ribosomal protein S14p/S29e domain containing protein, putative [K02954]
- BBBOND_0203200: 40S ribosomal subunit protein S14, putative [K02955]
- BBBOND_0209440: ribosomal protein S16, putative [K02960]
- BBBOND_0203390: 40S ribosomal protein S24 protein, putative [K02974]
- BBBOND_0311600: 40S ribosomal protein S27, putative [K02978]
- BBBOND_0404560: 40S ribosomal protein S28, putative [K02979]
- BBBOND_0100240: ribosomal protein S2, putative [K02981]
- BBBOND_0310200: 40S ribosomal protein S6, putative [K02991]
- BBBOND_0313040: ribosomal protein S7e family protein, putative [K02993]
- BBBOND_0302140: Ribosomal protein S16, putative [K02996]
- BBBOND_0308300: ribosomal protein S9, putative [K02996]
- BBBOND_0311850: 40S ribosomal protein S2, putative [K02998]
- BBBOND_0302250: Peptidyl-tRNA hydrolase ICT1, mitochondrial [K15033; EC 3.1.1.29]
- BBBOND_0305720: hypothetical protein, conserved [K17413]
